Heparin biosynthesis in Balaenoptera physalus

Class: Glycan metabolism. Proteins placed by automatic annotation (unreviewed entries).

Member: heparosan-N-sulfate-glucuronate 5-epimerase (EC 5.1.3.17). Genes: E2I00_015742 (A0A643C9D3)
  [heparosan-N-sulfate](n) = [heparan-N-sulfate](n) [RHEA:20197]
Member: [heparan sulfate]-glucosamine N-sulfotransferase (EC 2.8.2.8). Genes: E2I00_002417 (A0A643C6N8)
  alpha-D-glucosaminyl-[heparan sulfate](n) + 3'-phosphoadenylyl sulfate = N-sulfo-alpha-D-glucosaminyl-[heparan sulfate](n) + adenosine 3',5'-bisphosphate + 2 H(+) [RHEA:21980]
Other members. Genes: E2I00_015084 (A0A643C5N5)
